A KEGG organism pathway
Organism: Corynebacterium glyciniphilum (Prokaryotes > Bacteria > Actinomycetota > Corynebacterium)
Genes are placed on KEGG's reference pathway by orthology. The organism may not use every step.

Genes
  CGLY_10375: Putative L-carnitine dehydratase/bile acid-inducible protein F [K01796; EC 5.1.99.4]
  CGLY_02965: acyl-CoA oxidase [K00232; EC 1.3.3.6]
  CGLY_00305: Acyl-CoA synthetase [K01897; EC 6.2.1.3]
  fadD1 (CGLY_03090): Acyl-CoA synthetase [K01897; EC 6.2.1.3]
  fadD2 (CGLY_03095): Acyl-CoA synthetase [K01897; EC 6.2.1.3]
  CGLY_05000: Acyl-CoA synthetase [K01897; EC 6.2.1.3]
  fadD4 (CGLY_10295): Long-chain-fatty-acid-CoA ligase FadD15 [K01897; EC 6.2.1.3]
  fadD11 (CGLY_15165): Long-chain-fatty-acid-CoA ligase [K01897; EC 6.2.1.3]
  agpS (CGLY_00595): Alkyl-dihydroxyacetonephosphate synthase, putative [K00803; EC 2.5.1.26]
  adaS (CGLY_01220): Putative alkyl-dihydroxyacetonephosphate synthase [K00803; EC 2.5.1.26]
  mvaK1 (CGLY_05835): Mevalonate kinase [K00869; EC 2.7.1.36]
  CGLY_01395: D-aspartate oxidase [K00273; EC 1.4.3.3]
  icd (CGLY_04230): Isocitrate dehydrogenase [NADP] [K00031; EC 1.1.1.42]
  katA (CGLY_02645): Catalase [K03781; EC 1.11.1.6]
  sodA2 (CGLY_09110): superoxide dismutase [K04565; EC 1.15.1.1]
  sodA1 (CGLY_06025): Superoxide dismutase [Mn] [K04564; EC 1.15.1.1]
  sodA3 (CGLY_15340): Superoxide dismutase [Mn] [K04564; EC 1.15.1.1]

The pathway described above: Peroxisome - Corynebacterium glyciniphilum
KEGG pathway cgy04146
Class: Cellular Processes > Transport and catabolism
